Organism: Dentipellis fragilis. Proteins placed by automatic annotation (unreviewed entries).

Sub-pathway: (S)-malate from isocitrate
Step 2 of 2: malate synthase (EC 2.3.3.9). Genes: EVG20_g6533 (A0A4Y9YMP5)
  glyoxylate + acetyl-CoA + H2O = (S)-malate + CoA + H(+) [RHEA:18181]

Pathway: glyoxylate cycle (carbohydrate metabolism) in Dentipellis fragilis.
